Lysine degradation - Mycolicibacterium aurum
KEGG pathway mauu00310
Organism: Mycolicibacterium aurum (Prokaryotes > Bacteria > Actinomycetota > Mycolicibacterium)
Derived from the reference map by orthology, which does not show that the pathway is active here.
Class: Metabolism > Amino acid metabolism

Lysine degradation, bacteria, L-lysine => succinate (module M00956, partly present):
1. L-Lysine => Cadaverine. Reaction R00462. No gene is listed for this step.
2. Cadaverine => 5-Aminopentanal. Reaction R12214. No gene is listed for this step.
3. 5-Aminopentanal => 5-Aminopentanoate. 5-Aminopentanal + NAD+ + H2O <=> 5-Aminopentanoate + NADH + H+ (R12215, EC 1.2.1.19). Catalysed by aminobutyraldehyde dehydrogenase: prr_1 (NCTC10437_01143), prr_3 (NCTC10437_01581).
4. 5-Aminopentanoate <=> 5-Oxopentanoate. 5-Aminopentanoate + 2-Oxoglutarate <=> 5-Oxopentanoate + L-Glutamate (R02274, EC 2.6.1.48). Catalysed by 4-aminobutyrate aminotransferase / (S)-3-amino-2-methylpropionate transaminase / 5-aminovalerate transaminase: gabT (NCTC10437_02416).
5. 5-Oxopentanoate <=> Glutarate. 5-Oxopentanoate + NAD+ + H2O <=> Glutarate + NADH + H+ (R02401, EC 1.2.1.20). Catalysed by succinate-semialdehyde dehydrogenase / glutarate-semialdehyde dehydrogenase: gabD1_1 (NCTC10437_00217), gabD_3 (NCTC10437_01586), gabD_4 (NCTC10437_04593), gabD1_2 (NCTC10437_04799).
6. Glutarate + 2-Oxoglutarate => (S)-2-Hydroxyglutarate + Succinate. Reaction R12216. No gene is listed for this step.
7. (S)-2-Hydroxyglutarate => 2-Oxoglutarate. (S)-2-Hydroxyglutarate + Quinone <=> 2-Oxoglutarate + Hydroquinone (R12217, EC 1.1.5.13). Catalysed by (S)-2-hydroxyglutarate dehydrogenase: lhgO_1 (NCTC10437_03163).

Further reactions:
Glutaryl-CoA => Crotonoyl-CoA. Glutaryl-CoA + Electron-transferring flavoprotein <=> Crotonoyl-CoA + Reduced electron-transferring flavoprotein + CO2 (R02488, EC 1.3.8.6). Catalysed by glutaryl-CoA dehydrogenase: fadE7 (NCTC10437_02318), NCTC10437_04397.
Crotonoyl-CoA => (S)-3-Hydroxybutanoyl-CoA. (S)-3-Hydroxybutanoyl-CoA <=> Crotonoyl-CoA + H2O (R03026, EC 4.2.1.17). Catalysed by enoyl-CoA hydratase: NCTC10437_01941, echA8_10 (NCTC10437_02580), NCTC10437_03833, echA8_19 (NCTC10437_04408); 3-hydroxyacyl-CoA dehydrogenase / enoyl-CoA hydratase / 3-hydroxybutyryl-CoA epimerase: fadJ (NCTC10437_04791).
(S)-3-Hydroxybutanoyl-CoA <=> Acetoacetyl-CoA. (S)-3-Hydroxybutanoyl-CoA + NAD+ <=> Acetoacetyl-CoA + NADH + H+ (R01975, EC 1.1.1.35). Catalysed by 3-hydroxyacyl-CoA dehydrogenase / enoyl-CoA hydratase / 3-hydroxybutyryl-CoA epimerase: fadJ.
Acetoacetyl-CoA => Acetyl-CoA. 2 Acetyl-CoA <=> CoA + Acetoacetyl-CoA (R00238, EC 2.3.1.16, 2.3.1.9). Catalysed by acetyl-CoA C-acetyltransferase: fadI (NCTC10437_00264), NCTC10437_01526, NCTC10437_01624, thlA (NCTC10437_01823), phbA (NCTC10437_01832), NCTC10437_02965, NCTC10437_03890, NCTC10437_04049, paaJ (NCTC10437_04403), NCTC10437_04582, NCTC10437_04657, fadA_4 (NCTC10437_04792), NCTC10437_04986, fadA_5 (NCTC10437_05014), pcaF_2 (NCTC10437_05025).
L-2-Aminoadipate 6-semialdehyde <=> L-2-Aminoadipate (R13037). Catalysed by L-aminoadipate-semialdehyde dehydrogenase: gabD_1 (NCTC10437_01352).
Enzyme N6-(dihydrolipoyl)lysine => Enzyme N6-(lipoyl)lysine. Enzyme N6-(dihydrolipoyl)lysine + NAD+ <=> Enzyme N6-(lipoyl)lysine + NADH + H+ (R07618, EC 1.8.1.4). Catalysed by dihydrolipoyl dehydrogenase: lpd (NCTC10437_00653).
L-Hydroxylysine => 5-Phosphooxy-L-lysine. GTP + L-Hydroxylysine <=> GDP + 5-Phosphooxy-L-lysine (R03378, EC 2.7.1.81). Catalysed by hydroxylysine kinase: NCTC10437_01583.
4-Trimethylammoniobutanal => 4-Trimethylammoniobutanoate. 4-Trimethylammoniobutanal + NAD+ + H2O <=> 4-Trimethylammoniobutanoate + NADH + H+ (R03283, EC 1.2.1.3). Catalysed by aldehyde dehydrogenase (NAD+): calB_1 (NCTC10437_00103), NCTC10437_00246, NCTC10437_01849, gbsA_2 (NCTC10437_02083), NCTC10437_02728, NCTC10437_03893, NCTC10437_04670, betB_3 (NCTC10437_04807), NCTC10437_04917.
